# Lipid metabolism > lipid degradation > phospholipase activities > phospholipase C activities

Organism: Populus trichocarpa
Source: MapMan bin assignment (PLAZA 5.0)

Lipid metabolism > lipid degradation > phospholipase activities > phospholipase C activities > phospholipase C (nPLC) (7):
- LOC7480121 (non-specific phospholipase C2)
- LOC7475026 (non-specific phospholipase C2)
- LOC7478536 (non-specific phospholipase C1)
- LOC7463132 (non-specific phospholipase C6)
- LOC7484478 (non-specific phospholipase C6)
- LOC7493879 (non-specific phospholipase C4)
- LOC7468565 (non-specific phospholipase C1)

Identifier: 5.7.2.3
Parent bin: Lipid metabolism > lipid degradation > phospholipase activities
Child terms with annotated genes: Lipid metabolism > lipid degradation > phospholipase activities > phospholipase C activities > phospholipase C (nPLC) (7)
